Dimethylallyl diphosphate biosynthesis in Nocardia brasiliensis ATCC 700358

Class: Isoprenoid biosynthesis. Proteins placed by automatic annotation (unreviewed entries).

Sub-pathway: dimethylallyl diphosphate from (2E)-4-hydroxy-3-methylbutenyl diphosphate
Step 1 of 1: 4-hydroxy-3-methylbut-2-enyl diphosphate reductase (EC 1.17.7.4). Genes: ispH (O3I_036200, K0F650)
  isopentenyl diphosphate + 2 oxidized [2Fe-2S]-[ferredoxin] + H2O = (2E)-4-hydroxy-3-methylbut-2-enyl diphosphate + 2 reduced [2Fe-2S]-[ferredoxin] + 2 H(+) [RHEA:24488]
  dimethylallyl diphosphate + 2 oxidized [2Fe-2S]-[ferredoxin] + H2O = (2E)-4-hydroxy-3-methylbut-2-enyl diphosphate + 2 reduced [2Fe-2S]-[ferredoxin] + 2 H(+) [RHEA:24825]
Step 1 of 1: 4-hydroxy-3-methylbut-2-enyl diphosphate reductase (EC 1.17.7.4). Genes: ispH (O3I_014235, K0EML9)
  dimethylallyl diphosphate + 2 oxidized [2Fe-2S]-[ferredoxin] + H2O = (2E)-4-hydroxy-3-methylbut-2-enyl diphosphate + 2 reduced [2Fe-2S]-[ferredoxin] + 2 H(+) [RHEA:24825]
  isopentenyl diphosphate + 2 oxidized [2Fe-2S]-[ferredoxin] + H2O = (2E)-4-hydroxy-3-methylbut-2-enyl diphosphate + 2 reduced [2Fe-2S]-[ferredoxin] + 2 H(+) [RHEA:24488]

Sub-pathway: dimethylallyl diphosphate from isopentenyl diphosphate
Step 1 of 1: isopentenyl-diphosphate Delta-isomerase (EC 5.3.3.2). Genes: idi (O3I_007390, K0EV36), idi (O3I_013625, K0EYX4)
  isopentenyl diphosphate = dimethylallyl diphosphate [RHEA:23284]
